Tetrahydrofolate biosynthesis in Barnesiella intestinihominis YIT 11860

Class: Cofactor biosynthesis. Proteins placed by automatic annotation (unreviewed entries).

Sub-pathway: 2-amino-4-hydroxy-6-hydroxymethyl-7,8-dihydropteridine diphosphate from 7,8-dihydroneopterin triphosphate
Step 3 of 4: dihydroneopterin aldolase (EC 4.1.2.25). Genes: HMPREF9448_02286 (K0WUG6)
  7,8-dihydroneopterin = 6-hydroxymethyl-7,8-dihydropterin + glycolaldehyde [RHEA:10540]

Sub-pathway: 5,6,7,8-tetrahydrofolate from 7,8-dihydrofolate
Step 1 of 1: dihydrofolate reductase (EC 1.5.1.3). Genes: HMPREF9448_02434 (K0X4H8)
  (6S)-5,6,7,8-tetrahydrofolate + NADP(+) = 7,8-dihydrofolate + NADPH + H(+) [RHEA:15009]

Not placed at a step:
Other members. Genes: HMPREF9448_01815 (K0WV16), HMPREF9448_02555 (K0X2Q1)
